Organism: Leptotrichia wadei. Proteins placed by automatic annotation (unreviewed entries).

Sub-pathway: L-isoleucine from 2-oxobutanoate
Step 1 of 4: acetolactate synthase (EC 2.2.1.6). Genes: HMPREF3180_00710 (A0A134ALP3), HMPREF3180_00709 (A0A134ALR4)
  2 pyruvate + H(+) = (2S)-2-acetolactate + CO2 [RHEA:25249]
Step 2 of 4: ketol-acid reductoisomerase (NADP(+)) (EC 1.1.1.86); ketol-acid reductoisomerase [NAD(P)(+)] (EC 1.1.1.383). Genes: ilvC (HMPREF3180_01887, A0A134A026)
  (2R)-2,3-dihydroxy-3-methylbutanoate + NADP(+) = (2S)-2-acetolactate + NADPH + H(+) [RHEA:22068]
  (2R,3R)-2,3-dihydroxy-3-methylpentanoate + NADP(+) = (S)-2-ethyl-2-hydroxy-3-oxobutanoate + NADPH + H(+) [RHEA:13493]
Step 3 of 4: dihydroxy-acid dehydratase (EC 4.2.1.9). Genes: ilvD (HMPREF3180_00706, A0A134ALN0)
  (2R)-2,3-dihydroxy-3-methylbutanoate = 3-methyl-2-oxobutanoate + H2O [RHEA:24809]
  (2R,3R)-2,3-dihydroxy-3-methylpentanoate = (S)-3-methyl-2-oxopentanoate + H2O [RHEA:27694]

Not placed at a step:
Other members. Genes: HMPREF3180_00708 (A0A134ALL7)

Pathway: L-isoleucine biosynthesis (amino-acid biosynthesis) in Leptotrichia wadei.
